# Amino acid metabolism > biosynthesis > aspartate family > aspartate-derived amino acids > methionine > transsulfuration pathway

Organism: Solanum lycopersicum
Source: MapMan bin assignment (PLAZA 5.0)

Amino acid metabolism > biosynthesis > aspartate family > aspartate-derived amino acids > methionine > transsulfuration pathway > cystathionine gamma-synthase (1):
CGS

Amino acid metabolism > biosynthesis > aspartate family > aspartate-derived amino acids > methionine > transsulfuration pathway > cystathionine beta-lyase (1):
LOC101265082

Identifier: 4.1.2.2.6.1
Parent bin: Amino acid metabolism > biosynthesis > aspartate family > aspartate-derived amino acids > methionine
Child terms with annotated genes: Amino acid metabolism > biosynthesis > aspartate family > aspartate-derived amino acids > methionine > transsulfuration pathway > cystathionine gamma-synthase (1); Amino acid metabolism > biosynthesis > aspartate family > aspartate-derived amino acids > methionine > transsulfuration pathway > cystathionine beta-lyase (1)
